16bestgem Saccharina japonica: Ac/N-end rule pathway
Organism: Saccharina japonica
21 reactions and 23 genes.

reaction | equation | compartment | EC | gene rule | PMID
RXN-17850 | an N-terminal-L-methionyl-L-asparaginyl-[protein] + acetyl-CoA → an N-terminal-Nα-acetyl-L-methionyl-L-asparaginyl-[protein] + coenzyme A + H+ | cytosol | - | SJ16324 | -
RXN-17851 | an N-terminal-L-methionyl-L-glutaminyl-[protein] + acetyl-CoA → an N-terminal Nα-acetyl-L-methionyl-L-glutaminyl-[protein] + coenzyme A + H+ | cytosol | - | SJ16324 | -
RXN-17852 | an N-terminal-L-methionyl-L-aspartyl-[protein] + acetyl-CoA → an N-terminal-Nα-acetyl-L-methionyl-L-aspartyl-[protein] + coenzyme A + H+ | cytosol | - | SJ16324 | -
RXN-17853 | an N-terminal-L-methionyl-L-glutamyl-[protein] + acetyl-CoA → an N-terminal Nα-acetyl-L-methionyl-L-glutamyl-[protein] + coenzyme A + H+ | cytosol | - | SJ16324 | -
RXN-17854 | acetyl-CoA + an N-terminal-L-methionyl-L-leucyl-[protein] → H+ + an N-terminal Nα-acetyl-L-methionyl-L-leucyl-[protein] + coenzyme A | cytosol | - | (SJ07305) or (SJ01856) or (SJ06389) or (SJ06591 and SJ08965) or (SJ16324) or (SJ00719) | -
RXN-17855 | acetyl-CoA + an N-terminal-L-methionyl-L-isoleucyl-[protein] → an N-terminal Nα-acetyl-L-methionyl-L-isoleucyl-[protein] + coenzyme A + H+ | cytosol | - | (SJ07305) or (SJ01856) or (SJ06591 and SJ08965) or (SJ16324) | -
RXN-17856 | acetyl-CoA + an N-terminal-L-methionyl-L-phenylalanyl-[protein] → an N-terminal Nα-acetyl-L-methionyl-L-phenylalanyl-[protein] + coenzyme A + H+ | cytosol | - | (SJ07305) or (SJ01856) or (SJ06389) or (SJ06591 and SJ08965) or (SJ16324) or (SJ00719) | -
RXN-17857 | acetyl-CoA + an N-terminal-L-methionyl-L-tryptophyl-[protein] → an N-terminal Nα-acetyl-L-methionyl-L-tryptophyl-[protein] + coenzyme A + H+ | cytosol | - | (SJ06591 and SJ08965) or (SJ16324) or (SJ01856) or (SJ07305) | -
RXN-17858 | acetyl-CoA + an N-terminal-L-methionyl-L-tyrosyl-[protein] → coenzyme A + H+ + an N-terminal Nα-acetyl-L-methionyl-L-tyrosyl-[protein] | cytosol | - | (SJ07305) or (SJ01856) or (SJ06389) or (SJ06591 and SJ08965) or (SJ16324) or (SJ00719) | -
RXN-17873 | an N-terminal-L-methionyl-L-alanyl-[protein] + H2O → an N-terminal L-alanyl-[protein] + L-methionine | cytosol | - | (SJ09020) or (SJ17485) or (SJ16939 and SJ16932) or (SJ02903) or (SJ18138 and SJ01604) or (SJ21454) or (SJ16573) or (SJ22095) or (SJ14598) or (SJ18381) or (SJ16939) or (SJ16932) or (SJ16939 and SJ02903 and SJ16932) or (SJ01729 and SJ01737 and SJ01738) or (SJ05965) | -
RXN-17860 | acetyl-CoA + an N-terminal L-alanyl-[protein] → an N-terminal N-acetyl-L-alanyl-[protein] + coenzyme A + H+ | cytosol | - | SJ07305 | -
RXN-17874 | an N-terminal-L-methionyl-L-cysteinyl-[protein] + H2O → an N-terminal L-cysteinyl-[protein] + L-methionine | cytosol | - | (SJ22095) or (SJ09020) or (SJ18138 and SJ01604) or (SJ17485) or (SJ16939) or (SJ18381) or (SJ16932) or (SJ21454) or (SJ02903) or (SJ16573) or (SJ14598) or (SJ16939 and SJ16932) or (SJ01729 and SJ01737 and SJ01738) or (SJ05965) or (SJ16939 and SJ02903 and SJ16932) | -
RXN-17861 | acetyl-CoA + an N-terminal L-cysteinyl-[protein] → an N-terminal Nα-acetyl-L-cysteinyl-[protein] + coenzyme A + H+ | cytosol | - | SJ07305 | -
RXN-17875 | an N-terminal-L-methionyl-glycyl-[protein] + H2O → an N-terminal glycyl-[protein] + L-methionine | cytosol | - | (SJ18138 and SJ01604) or (SJ18381) or (SJ16932) or (SJ17485) or (SJ02903) or (SJ22095) or (SJ14598) or (SJ21454) or (SJ09020) or (SJ16573) or (SJ16939 and SJ02903 and SJ16932) or (SJ16939 and SJ16932) or (SJ16939) or (SJ01729 and SJ01737 and SJ01738) or (SJ05965) | -
RXN-17862 | acetyl-CoA + an N-terminal glycyl-[protein] → an N-terminal Nα-acetyl-glycyl-[protein] + coenzyme A + H+ | cytosol | - | SJ07305 | -
RXN-17876 | an N-terminal-L-methionyl-L-seryl-[protein] + H2O → an N-terminal L-seryl-[protein] + L-methionine | cytosol | - | (SJ18138 and SJ01604) or (SJ18381) or (SJ16932) or (SJ17485) or (SJ02903) or (SJ22095) or (SJ14598) or (SJ21454) or (SJ09020) or (SJ16573) or (SJ16939) or (SJ16939 and SJ02903 and SJ16932) or (SJ16939 and SJ16932) or (SJ01729 and SJ01737 and SJ01738) or (SJ05965) | -
RXN-17863 | acetyl-CoA + an N-terminal L-seryl-[protein] → an N-terminal Nα-acetyl-L-seryl-[protein] + coenzyme A + H+ | cytosol | - | SJ07305 | -
RXN-17877 | an N-terminal-L-methionyl-L-threonyl-[protein] + H2O → an N-terminal L-threonyl-[protein] + L-methionine | cytosol | - | (SJ22095) or (SJ09020) or (SJ18138 and SJ01604) or (SJ17485) or (SJ16939) or (SJ18381) or (SJ16932) or (SJ21454) or (SJ02903) or (SJ16573) or (SJ14598) or (SJ16939 and SJ16932) or (SJ01729 and SJ01737 and SJ01738) or (SJ05965) or (SJ16939 and SJ02903 and SJ16932) | -
RXN-17864 | acetyl-CoA + an N-terminal L-threonyl-[protein] → an N-terminal Nα-acetyl-L-threonyl-[protein] + coenzyme A + H+ | cytosol | - | SJ07305 | -
RXN-17878 | an N-terminal-L-methionyl-L-valyl-[protein] + H2O → an N-terminal L-valyl-[protein] + L-methionine | cytosol | - | (SJ09020) or (SJ17485) or (SJ16939 and SJ16932) or (SJ02903) or (SJ18138 and SJ01604) or (SJ21454) or (SJ16573) or (SJ22095) or (SJ14598) or (SJ18381) or (SJ16939) or (SJ16932) or (SJ16939 and SJ02903 and SJ16932) or (SJ01729 and SJ01737 and SJ01738) or (SJ05965) | -
RXN-17859 | acetyl-CoA + an N-terminal L-valyl-[protein] → an N-terminal Nα-acetyl-L-valyl-[protein] + coenzyme A + H+ | cytosol | - | SJ07305 | -

Genes: SJ16324, SJ07305, SJ01856, SJ06389, SJ06591, SJ08965, SJ00719, SJ09020, SJ17485, SJ16939, SJ16932, SJ02903, SJ18138, SJ01604, SJ21454, SJ16573, SJ22095, SJ14598, SJ18381, SJ01729, SJ01737, SJ01738, SJ05965